Organism: Phaseolus vulgaris
Source: CommonbeanCyc enzyme list, placed on PMN pathways by enzyme name (computationally predicted pathway/genome database)

Steps:
1. UDP-α-D-galactose + myo-inositol => H+ + galactinol + UDP (EC 2.4.1.123)
   no enzyme is linked to this step in the database
2. galactinol + sucrose => myo-inositol + raffinose (EC 2.4.1.82)
   enzyme: raffinose synthase, encoded by Phvul.009G175400, Phvul.007G253200, Phvul.003G168800, Phvul.004G007100, Phvul.009G171600
3. galactinol + raffinose => myo-inositol + stachyose (EC 2.4.1.67)
   enzyme: stachyose synthase, encoded by Phvul.001G255500

Genes (6): Phvul.009G175400, Phvul.007G253200, Phvul.003G168800, Phvul.004G007100, Phvul.009G171600, Phvul.001G255500

This is the pathway stachyose biosynthesis

Identifier: PWY-5337
Synonyms: raffinose biosynthesis
Pathway class: Oligosaccharide Biosynthesis
Evidence in the reference record: experimental
References: PMID 10334866, 11115877, 11846875, 15474032

Summary (from the reference record of this pathway):
General Information: Stachyose and raffinose are two members of the so-called 'raffinose series' of sucrosyl oligosaccharides (also known as raffinose family oligosaccharides, RFOs). Sucrosyl oligosaccharides represent a large portion of primary oligosaccharides in plants (defined as oligosaccharides synthesized by the action of a glycosyl transferase that mediates the transfer of a glycopyranosyl residue to either the glucopyranosyl or fructofuranosyl moiety of sucrose. They are differentiated from secondary oligosaccharides which are generated by the hydrolysis of higher oligosaccharides, polysaccharides or heterosides. For review, see ). Members of the raffinose series occur at least in traces in each plant family; it is one of the most widespread sucrosyl oligosaccharide series in flowering plants and might even be ubiquitous (see for review). This series comprises raffinose, stachyose, verbascose,ajugose (see also ajugose biosynthesis I (galactinol-dependent)) as well as several other compounds with a higher degree of polymerization (DP; the highest is a nonasaccharide; none of these higher-DP oligosaccharides in the series have not yet been named). The sugars of this series consist of α1,6-linked chains of D-galactose attached to the 6-glucosyl position of sucrose. They are synthesized in leaves, roots and tubers. Raffinose is usually found in all parts of the plants including seeds, unless another sucrosyl oligosaccharide series prevails. Stachyose is often the main oligosaccharide in storage organs although variations occur between species. Functionally, these soluble carbohydrates are used for carbon transport and storage by the plant, although they have also been reported as possibly acting as protective agents during maturation of drying seeds and during cold stress [PMID 12223781, 11115899]. Sugars of this series have long been considered as undesirable non-digestible factors that promote flatulence. Recently, however, it has been suggested that they might have beneficial effects on the gut microflora. Moreover, they have been suggested for non-food applications (organ preservation) [PMID 11308150]. Enzymes of the pathway: The first step of the biosynthesis starts with the formation of the unusual galactosyl donor galactinol. The enzyme allowing the formation of this compound is galactinol synthase, which catalyzes the transfer of a galactosyl residue from UDP-galactose onto myo-inositol [UDP-galactose:myo-inositol (1-α-D) galactosyltransferase]. Several enzymes with this activity have been characterized and purified. The only known function of galactinol is in the biosynthesis of RFOs; it has therefore been postulated that galactinol synthase might be the committed and regulatory step for the synthesis of these compounds. The following step consists in the transfer of galactosyl units from galactinol to sucrose to form raffinose, the first RFO of the series. The enzyme catalyzing this reaction is known as raffinose synthase (galactinol:sucrose 6-galactosyltransferase). Stachyose is formed by the additional incorporation of a galactosyl unit to raffinose by a stachyose synthase (galactinol:raffinose 6-galactosyltransferase).
